Dimethylallyl diphosphate biosynthesis in Parvibaculum lavamentivorans DS-1

Class: Isoprenoid biosynthesis. Proteins placed by automatic annotation (unreviewed entries).

Sub-pathway: dimethylallyl diphosphate from (2E)-4-hydroxy-3-methylbutenyl diphosphate
Step 1 of 1: 4-hydroxy-3-methylbut-2-enyl diphosphate reductase (EC 1.17.7.4). Genes: ispH (Plav_0686, A7HQX6)
  isopentenyl diphosphate + 2 oxidized [2Fe-2S]-[ferredoxin] + H2O = (2E)-4-hydroxy-3-methylbut-2-enyl diphosphate + 2 reduced [2Fe-2S]-[ferredoxin] + 2 H(+) [RHEA:24488]
  dimethylallyl diphosphate + 2 oxidized [2Fe-2S]-[ferredoxin] + H2O = (2E)-4-hydroxy-3-methylbut-2-enyl diphosphate + 2 reduced [2Fe-2S]-[ferredoxin] + 2 H(+) [RHEA:24825]
